Organism: Sphingomonas oleivorans. Proteins placed by automatic annotation (unreviewed entries).

Member: acyl phosphate:glycerol-3-phosphate acyltransferase (EC 2.3.1.275). Genes: plsY (CLG96_02285, A0A2T5G1G7)
  an acyl phosphate + sn-glycerol 3-phosphate = a 1-acyl-sn-glycero-3-phosphate + phosphate [RHEA:34075]
Member: phosphate acyltransferase (EC 2.3.1.274). Genes: plsX (CLG96_10355, A0A2T5FXW9)
  a fatty acyl-[ACP] + phosphate = an acyl phosphate + holo-[ACP] [RHEA:42292]

Pathway: phospholipid metabolism (lipid metabolism) in Sphingomonas oleivorans.
